EMBL GEMs Deinococcus reticulitermitis CGMCC 1 10218: Murein Recycling
Organism: Deinococcus reticulitermitis CGMCC 1 10218
23 reactions and 10 genes.
The model file names no subsystems; reactions are grouped by the subsystem or pathway that their identifiers have in BiGG, VMH, KEGG or MetaCyc, so a group may be only a fragment of its pathway.

1. Murein D,D-endopeptidase (murein5px4p) (periplasm) (MDDEP3pp)
   H2O + Two disacharide linked murein units, pentapeptide crosslinked tetrapeptide (A2pm->D-ala) (middle of chain) -> Two linked disacharide pentapeptide and tetrapeptide murein units (uncrosslinked, middle of chain)  (periplasm)
   Genes: WP_092265288.1

2. Murein D,D-endopeptidase (murein4px4px4p) (periplasm) (MDDEP4pp)
   H2O + Three disacharide linked murein units (tetrapeptide crosslinked tetrapeptide (A2pm->D-ala) & tetrapeptide corsslinked tetrapeptide (A2pm->D-ala)) (middle of chain) -> Three disacharide linked murein units (tetrapeptide crosslinked tetrapeptide (A2pm->D-ala), one uncrosslinked tetrapaptide) (middle of chain)  (periplasm)
   Genes: WP_092265288.1

3. Murein lytic transglycosylase (murein4px4p4p) (periplasm) (MLTGY4pp)
   Three disacharide linked murein units (tetrapeptide crosslinked tetrapeptide (A2pm->D-ala), one uncrosslinked tetrapaptide) (middle of chain) -> N-Acetyl-D-glucosamine(anhydrous)N-Acetylmuramyl-tetrapeptide + Two disacharide linked murein units, tetrapeptide corsslinked tetrapeptide (A2pm->D-ala) (middle of chain)  (periplasm)

4. GlcNAc-anhMurNAc tetrapeptide transport in via proton symport (periplasm) (AGM4Pt2pp)
   N-Acetyl-D-glucosamine(anhydrous)N-Acetylmuramyl-tetrapeptide [periplasm] + H+ [periplasm] -> N-Acetyl-D-glucosamine(anhydrous)N-Acetylmuramyl-tetrapeptide [cytosol] + H+ [cytosol]

5. N-Acetyl-D-glucosamine(anhydrous)N-Acetylmuramyl-tetrapeptide amidase (AGM4PA)
   N-Acetyl-D-glucosamine(anhydrous)N-Acetylmuramyl-tetrapeptide + H2O -> L-alanine-D-glutamate-meso-2,6-diaminoheptanedioate-D-alanine + N-Acetyl-D-glucosamine(anhydrous)N-Acetylmuramic acid  (cytosol)
   Genes: WP_092265461.1

6. Tetrapeptide L,D-carboxypeptidase (4PCP)
   L-alanine-D-glutamate-meso-2,6-diaminoheptanedioate-D-alanine + H2O -> L-alanine-D-glutamate-meso-2,6-diaminoheptanedioate + D-Alanine  (cytosol)
   Genes: WP_092265320.1

7. UDP-N-acetylmuramate:L-alanyl-gamma-D-glutamyl-meso-diaminopimelate ligase (UM3PL)
   L-alanine-D-glutamate-meso-2,6-diaminoheptanedioate + ATP + UDP-N-acetylmuramate -> ADP + H+ + Phosphate + UDP-N-acetylmuramoyl-L-alanyl-D-gamma-glutamyl-meso-2,6-diaminopimelate  (cytosol)

8. N-Acetyl-D-glucosamine(anhydrous)N-Acetylmuramyl beta -1,4-N-acetylglucosaminidase (AGMH)
   N-Acetyl-D-glucosamine(anhydrous)N-Acetylmuramic acid + H2O -> N-Acetyl-D-glucosamine + 1,6-anhydrous-N-Acetylmuramate  (cytosol)
   Genes: WP_092264167.1

9. N-acetylglucosamine kinase (ACGAMK), EC 2.7.1.59
   N-Acetyl-D-glucosamine + ATP -> N-Acetyl-D-glucosamine 6-phosphate + ADP + H+  (cytosol)

10. 1,6-anhydrous-N-Acetylmuramate kinase (ANHMK)
   1,6-anhydrous-N-Acetylmuramate + ATP + H2O -> N-acetylmuramate 6-phosphate + ADP + H+  (cytosol)
   Genes: WP_092264319.1

11. N-Acetyl-D-glucosamine(anhydrous)N-Acetylmuramyl-tetrapeptide L,D-carboxypeptidase (AGM4PCP)
   N-Acetyl-D-glucosamine(anhydrous)N-Acetylmuramyl-tetrapeptide + H2O -> D-Alanine + N-Acetyl-D-glucosamine(anhydrous)N-Acetylmuramyl-tripeptide  (cytosol)
   Genes: WP_092265320.1

12. N-Acetyl-D-glucosamine(anhydrous)N-Acetylmuramyl-tripeptide amidase (AGM3PA)
   N-Acetyl-D-glucosamine(anhydrous)N-Acetylmuramyl-tripeptide + H2O -> L-alanine-D-glutamate-meso-2,6-diaminoheptanedioate + N-Acetyl-D-glucosamine(anhydrous)N-Acetylmuramic acid  (cytosol)
   Genes: WP_092265461.1

13. N-Acetyl-D-glucosamine(anhydrous)N-Acetylmuramyl-tripeptide beta -1,4-N-acetylglucosaminidase (AGM3PH)
   N-Acetyl-D-glucosamine(anhydrous)N-Acetylmuramyl-tripeptide + H2O -> N-Acetyl-D-glucosamine + 1,6-anhydrous-N-Acetylmuramyl-tripeptide  (cytosol)
   Genes: WP_092264167.1

14. Anhydrous-N-Acetylmuramyl-tripeptide amidase (AM3PA)
   1,6-anhydrous-N-Acetylmuramyl-tripeptide + H2O -> L-alanine-D-glutamate-meso-2,6-diaminoheptanedioate + 1,6-anhydrous-N-Acetylmuramate  (cytosol)
   Genes: WP_092265461.1

15. N-Acetyl-D-glucosamine(anhydrous)N-Acetylmuramyl-tetrapeptide beta -1,4-N-acetylglucosaminidase (AGM4PH)
   N-Acetyl-D-glucosamine(anhydrous)N-Acetylmuramyl-tetrapeptide + H2O -> N-Acetyl-D-glucosamine + 1,6-anhydrous-N-Acetylmuramyl-tetrapeptide  (cytosol)
   Genes: WP_092264167.1

16. Anhydrous-N-Acetylmuramyl-tetrapeptide amidase (AM4PA)
   1,6-anhydrous-N-Acetylmuramyl-tetrapeptide + H2O -> L-alanine-D-glutamate-meso-2,6-diaminoheptanedioate-D-alanine + 1,6-anhydrous-N-Acetylmuramate  (cytosol)
   Genes: WP_092265461.1

17. Anhydrous-N-Acetylmuramyl-tetrapeptide L,D-carboxypeptidase (AM4PCP)
   1,6-anhydrous-N-Acetylmuramyl-tetrapeptide + H2O -> D-Alanine + 1,6-anhydrous-N-Acetylmuramyl-tripeptide  (cytosol)
   Genes: WP_092265320.1

18. Murein D,D-endopeptidase (murein4px4p) (periplasm) (MDDEP1pp)
   H2O + Two disacharide linked murein units, tetrapeptide corsslinked tetrapeptide (A2pm->D-ala) (middle of chain) -> Two linked disacharide tetrapeptide murein units (uncrosslinked, middle of chain)  (periplasm)
   Genes: WP_092265288.1

19. Murein lytic transglycosylase (murein4p4p) (periplasm) (MLTGY1pp)
   Two linked disacharide tetrapeptide murein units (uncrosslinked, middle of chain) -> 2 N-Acetyl-D-glucosamine(anhydrous)N-Acetylmuramyl-tetrapeptide  (periplasm)

20. Murein L,D-endopeptidase (murein5px3p) (periplasm) (MLDEP2pp)
   H2O + Two disacharide linked murein units, pentapeptide corsslinked tripeptide (A2pm->A2pm) (middle of chain) -> Two linked disacharide pentapeptide and tripeptide murein units (uncrosslinked, middle of chain)  (periplasm)
   Genes: WP_092263820.1 or WP_092264540.1 or WP_092264541.1 or WP_092265249.1 or WP_092265722.1

21. Murein lytic transglycosylase (murein4p3p) (periplasm) (MLTGY2pp)
   Two linked disacharide tetrapeptide and tripeptide murein units (uncrosslinked, middle of chain) -> N-Acetyl-D-glucosamine(anhydrous)N-Acetylmuramyl-tripeptide + N-Acetyl-D-glucosamine(anhydrous)N-Acetylmuramyl-tetrapeptide  (periplasm)

22. N-Acetyl-D-glucosamine(anhydrous)N-Acetylmuramyl-tripeptide amidase (periplasm) (AGM3PApp)
   N-Acetyl-D-glucosamine(anhydrous)N-Acetylmuramyl-tripeptide + H2O -> L-alanine-D-glutamate-meso-2,6-diaminoheptanedioate + N-Acetyl-D-glucosamine(anhydrous)N-Acetylmuramic acid  (periplasm)
   Genes: WP_092265461.1

23. GlcNAc-anhMurNAc transport in via proton symport (periplasm) (AGMt2pp)
   N-Acetyl-D-glucosamine(anhydrous)N-Acetylmuramic acid [periplasm] + H+ [periplasm] -> N-Acetyl-D-glucosamine(anhydrous)N-Acetylmuramic acid [cytosol] + H+ [cytosol]